Starch and sucrose metabolism - Paenibacillus glycanilyticus DQ-1
KEGG pathway pgly00500
Organism: Paenibacillus glycanilyticus DQ-1
Derived from the reference map by orthology, which does not show that the pathway is active here.
Only part of this genome's gene assignments is listed here.
Class: Metabolism > Carbohydrate metabolism

[Reactions]
- ADP-glucose => Amylose. ADP-glucose + Amylose <=> ADP + Amylose (R02421, EC 2.4.1.21). Catalysed by starch synthase: glgA (ACR9FF_05375), glgA (ACR9FF_11105).
- D-Glucose 1-phosphate => UDP-glucose. UTP + D-Glucose 1-phosphate <=> Diphosphate + UDP-glucose (R00289, EC 2.7.7.9). Catalysed by UTP--glucose-1-phosphate uridylyltransferase: galU (ACR9FF_02120).
- D-Glucose 1-phosphate => CDP-glucose. CTP + D-Glucose 1-phosphate <=> Diphosphate + CDP-glucose (R00956, EC 2.7.7.33). Catalysed by glucose-1-phosphate cytidylyltransferase: rfbF (ACR9FF_18820).

[Modules complete in this genome]
- Glycogen biosynthesis, glucose-1P => glycogen/starch (M00854)
